MapMan bin: Protein homeostasis > proteolysis > metallopeptidase activities > M16 families > peptidase (Nardilysin-like)
Species: Olea europaea
Database: MapMan bin assignment (PLAZA 5.0)
Identifier: 19.4.5.4.2
Parent bin: Protein homeostasis > proteolysis > metallopeptidase activities > M16 families

Genes assigned to this bin (4):
Oeu015568.1, Oeu000828.1, Oeu055223.1, Oeu015569.1
